Organism: Sulfurihydrogenibium azorense Az-Fu1, genome GCF_000021545.1 (Aquificota); 6 of 6 orthologous groups of one pathway present.

- GdhA, Glutamate dehydrogenase (COG0334; EC 1.4.1.2;EC 1.4.1.4): SULAZ_RS07120 (WP_012673557.1, 418 aa)
- GlnA, Glutamine synthetase (COG0174; EC 6.3.1.2): SULAZ_RS00145 (WP_266105195.1, 472 aa)
- GltB1, Glutamate synthase domain 1 (COG0067; EC 1.4.1.13): SULAZ_RS01105 (WP_012674363.1, 1468 aa)
- GltB2, Glutamate synthase domain 2 (COG0069; EC 1.4.1.13): SULAZ_RS01105 (WP_012674363.1, 1468 aa)
- GltB3, Glutamate synthase domain 3 (COG0070; EC 1.4.1.13): SULAZ_RS01105 (WP_012674363.1, 1468 aa)
- GltD, NADPH-dependent glutamate synthase small chain (COG0493; EC 1.4.1.13): SULAZ_RS03950 (WP_012673550.1, 483 aa)

Pathway or system: Glutamine biosynthesis.
